# Vesicle trafficking > post-Golgi trafficking > vesicle tethering > RAB-GTPase activities > G-class RAB GTPase

Organism: Micromonas commoda
Source: MapMan bin assignment (PLAZA 5.0)

Genes assigned to this bin (1):
- MCO07G588

Identifier: 22.3.4.1.7
Parent bin: Vesicle trafficking > post-Golgi trafficking > vesicle tethering > RAB-GTPase activities
